Ubiquinone and other terpenoid-quinone biosynthesis in Kluyveromyces lactis
Subsystem of ecModel (Yeast-Species-GEMs, ec_Kluyveromyces_lactis_GEM), a genome-scale metabolic model of Kluyveromyces lactis. It holds 13 reactions and 11 genes.

1. 2-hexaprenyl-6-methoxyphenol monooxygenase (No1)
   2-hexaprenyl-6-methoxyphenol [mitochondrion] + oxygen [mitochondrion] + 1.4029e-05 prot_Q6CPT2 [cytoplasm] + 1.4029e-05 prot_Q6CQ92 [cytoplasm] + 1.4029e-05 prot_Q6CR28 [cytoplasm] + 1.4029e-05 prot_Q6CSE3 [cytoplasm] + 1.4029e-05 prot_Q6CUN1 [cytoplasm] + 1.4029e-05 prot_Q6CUR9 [cytoplasm] + 1.4029e-05 prot_Q6CWY5 [cytoplasm] -> 2-hexaprenyl-6-methoxy-1,4-benzoquinone [mitochondrion] + H2O [mitochondrion]
   Genes: COQ4 and COQ8 and COQ6 and COQ9 and COQ5 and COQ3 and CAT5

2. 2-hexaprenyl-6-methoxy-1,4-benzoquinone methyltransferase (No1)
   2-hexaprenyl-6-methoxy-1,4-benzoquinone [mitochondrion] + S-adenosyl-L-methionine [mitochondrion] + 3.9683e-05 prot_Q6CPT2 [cytoplasm] + 3.9683e-05 prot_Q6CQ92 [cytoplasm] + 3.9683e-05 prot_Q6CR28 [cytoplasm] + 3.9683e-05 prot_Q6CSE3 [cytoplasm] + 3.9683e-05 prot_Q6CUN1 [cytoplasm] + 3.9683e-05 prot_Q6CUR9 [cytoplasm] + 3.9683e-05 prot_Q6CWY5 [cytoplasm] -> 2-hexaprenyl-6-methoxy-3-methyl-1,4-benzoquinone [mitochondrion] + H+ [mitochondrion] + S-adenosyl-L-homocysteine [mitochondrion]
   Genes: COQ4 and COQ8 and COQ6 and COQ9 and COQ5 and COQ3 and CAT5

3. quinone oxidoreductase (No1)
   2-hexaprenyl-6-methoxy-3-methyl-1,4-benzoquinone [mitochondrion] + H+ [mitochondrion] + NADH [mitochondrion] + oxygen [mitochondrion] + 0.00020425 prot_Q6CPT2 [cytoplasm] + 0.00020425 prot_Q6CQ92 [cytoplasm] + 0.00020425 prot_Q6CR28 [cytoplasm] + 0.00020425 prot_Q6CSE3 [cytoplasm] + 0.00020425 prot_Q6CUN1 [cytoplasm] + 0.00020425 prot_Q6CUR9 [cytoplasm] + 0.00020425 prot_Q6CWY5 [cytoplasm] -> 2-hexaprenyl-5-hydroxy-6-methoxy-3-methyl-1,4-benzoquinone [mitochondrion] + H2O [mitochondrion] + NAD [mitochondrion]
   Genes: COQ4 and COQ8 and COQ6 and COQ9 and COQ5 and COQ3 and CAT5

4. hexaprenyldihydroxybenzoate methyltransferase (No1)
   2-hexaprenyl-5-hydroxy-6-methoxy-3-methyl-1,4-benzoquinone [mitochondrion] + H+ [mitochondrion] + S-adenosyl-L-methionine [mitochondrion] + 3.9683e-05 prot_Q6CPT2 [cytoplasm] + 3.9683e-05 prot_Q6CQ92 [cytoplasm] + 3.9683e-05 prot_Q6CR28 [cytoplasm] + 3.9683e-05 prot_Q6CSE3 [cytoplasm] + 3.9683e-05 prot_Q6CUN1 [cytoplasm] + 3.9683e-05 prot_Q6CUR9 [cytoplasm] + 3.9683e-05 prot_Q6CWY5 [cytoplasm] -> S-adenosyl-L-homocysteine [mitochondrion] + ubiquinol-6 [mitochondrion]
   Genes: COQ4 and COQ8 and COQ6 and COQ9 and COQ5 and COQ3 and CAT5

5. hydroxybenzoate octaprenyltransferase (No1)
   4-hydroxybenzoate [mitochondrion] + hexaprenyl diphosphate [mitochondrion] + 0.036619 prot_Q6CKJ0 [cytoplasm] -> 3-hexaprenyl-4-hydroxybenzoic acid [mitochondrion] + diphosphate [mitochondrion]
   Genes: COQ2

6. S-adenosyl-L-methionine:3-hexaprenyl-4,5-dihydroxylate O-methyltransferase (No1)
   3-hexaprenyl-4,5-dihydroxybenzoic acid [mitochondrion] + S-adenosyl-L-methionine [mitochondrion] + 3.9683e-05 prot_Q6CPT2 [cytoplasm] + 3.9683e-05 prot_Q6CQ92 [cytoplasm] + 3.9683e-05 prot_Q6CR28 [cytoplasm] + 3.9683e-05 prot_Q6CSE3 [cytoplasm] + 3.9683e-05 prot_Q6CUN1 [cytoplasm] + 3.9683e-05 prot_Q6CUR9 [cytoplasm] + 3.9683e-05 prot_Q6CWY5 [cytoplasm] -> 3-hexaprenyl-4-hydroxy-5-methoxybenzoic acid [mitochondrion] + H+ [mitochondrion] + S-adenosyl-L-homocysteine [mitochondrion]
   Genes: COQ4 and COQ8 and COQ6 and COQ9 and COQ5 and COQ3 and CAT5

7. 2-aminoadipate transaminase, EC 2.6.1.39, 2.6.1.57, 2.6.1.7
   2-oxoadipic acid + L-glutamate -> 2-oxoglutarate + L-2-aminoadipate  (cytoplasm)
   Genes: KLLA0_E00969g or ARO8 or BNA3

8. phenylalanine transaminase, EC 2.6.1.39, 2.6.1.57
   2-oxoglutarate + L-phenylalanine -> keto-phenylpyruvate + L-glutamate  (cytoplasm)
   Genes: ARO8

9. phenylalanine transaminase (reversible), EC 2.6.1.39, 2.6.1.57
   keto-phenylpyruvate + L-glutamate -> 2-oxoglutarate + L-phenylalanine  (cytoplasm)
   Genes: ARO8

10. tryptophan transaminase, EC 2.6.1.39, 2.6.1.57
   2-oxoglutarate + L-tryptophan -> indole-3-pyruvate + L-glutamate  (cytoplasm)
   Genes: ARO8

11. tyrosine transaminase, EC 2.6.1.39, 2.6.1.57
   3-(4-hydroxyphenyl)pyruvate + L-glutamate -> 2-oxoglutarate + L-tyrosine  (cytoplasm)
   Genes: ARO8

12. 2-aminoadipate transaminase (reversible), EC 2.6.1.39, 2.6.1.57, 2.6.1.7
   2-oxoglutarate + L-2-aminoadipate -> 2-oxoadipic acid + L-glutamate  (cytoplasm)
   Genes: KLLA0_E00969g or ARO8 or BNA3

13. tyrosine transaminase (reversible), EC 2.6.1.39, 2.6.1.57
   2-oxoglutarate + L-tyrosine -> 3-(4-hydroxyphenyl)pyruvate + L-glutamate  (cytoplasm)
   Genes: ARO8

Genes: KLLA0_E00969g, ARO8, BNA3, COQ4, COQ8, COQ6, COQ9, COQ5, COQ3, CAT5, COQ2